# C-type lectin receptor signaling pathway - Chanodichthys erythropterus (predatory carp)
KEGG pathway cery04625
Organism: Chanodichthys erythropterus (predatory carp) (Eukaryotes > Animals > Fishes > Cypriniformes)
The steps and any description are KEGG's general ones. This genome's genes are matched to them by orthology.
Class: Organismal Systems > Immune system

C-type lectin receptors (CLRs) are a large superfamily of proteins characterized by the presence of one or more C-type lectin-like domains (CTLDs). CLRs function as pattern-recognition receptors (PRRs) for pathogen-derived ligands in dendric cells, macrophages, neutrophils, etc., such as Dectin-1 and Dectin-2 for recognition of fungi-derived B-glucan and high mannose-type carbohydrates. Upon ligand binding, CLRs stimulate intracellular signaling cascades that induce the production of inflammatory cytokines and chemokines, consequently triggering innate and adaptive immunity to pathogens.

[Interactions and regulation (reference wiring, genes placed by orthology)]
  hrasa group (hrasa, hrasb, kras, nras, mrasb, mrasa, rras, rras2, zgc:55558) activates raf1a/raf1b.
  raf1a/raf1b activates rela by phosphorylation.
  rela binds relb.
  The complex of rela + relb induces expression of zmp:0000001127/il12a/il12ba and 137028548 [IL1B] group (137028548 [IL1B], 137029421 [IL1B], 137029422 [IL1B], 137029423 [IL1B], 137029424 [IL1B]).
  plcg2 activates D-myo-Inositol 1,4,5-trisphosphate and Diacylglycerol.
  D-myo-Inositol 1,4,5-trisphosphate activates itpr1a group (itpr1a, itpr1b, itpr2, itpr3).
  map3k14b/map3k14a activates chuk by phosphorylation.
  chuk activates 137020508 [NFKB2] by phosphorylation.
  Calcium cation activates calm3a group (calm3a, calm1a, calm2b, calm3b, calml4b, calm1b, calm2a, calml4a).
  calm3a group activates ppp3ca group (ppp3ca, ppp3cb, ppp3ccb, ppp3cca, ppp3r1a, ppp3r1b, 137031141 [PPP3C]).
  ppp3ca group activates nfatc1 group (nfatc1, nfatc2a, nfatc3b, nfatc3a, nfatc4, 137011264 [NFATC2]) by dephosphorylation.
  pycard/137026659 [PYCARD]/137031788 [PYCARD] activates caspa/137031784 [CASP1]/137032780 [CASP1].
  relb binds 137020508 [NFKB2].
  nfatc1 group induces expression of il10, egr2a/egr2b/egr3 and ptgs2a/ptgs2b.
  card9 binds bcl10.
  bcl10 binds malt3/malt2/malt1.
  prkcda/prkcdb activates mapk3/mapk1.
  prkcda/prkcdb activates card9 by phosphorylation.
  mapk3/mapk1 indirectly activates Hydrogen peroxide/Hydroxyl radical.
  The complex of card9 + bcl10 + malt3/malt2/malt1 activates the complex of ikbkg + chuk/ikbkb, mapk14b group (mapk14b, mapk12a, mapk11, mapk12b, mapk13, mapk14a, zgc:171775), mapk8b group (mapk8b, mapk9, mapk10, mapk8a) and mapk3/mapk1.
  mapk3/mapk1 activates jun/june by phosphorylation.
  mapk8b group activates jun/june by phosphorylation.
  mapk14b group activates jun/june by phosphorylation.
  The complex of ikbkg + chuk/ikbkb activates nfkbiab/nfkbiaa by phosphorylation.
  nfkbiab/nfkbiaa dissociates from the complex of nfkb1 + rela.
  The complex of card9 + bcl10 + malt3/malt2/malt1 activates casp8 group (casp8, casp8l1, casp22, casp10, 137011077 [CASP8]), the complex of ikbkg + chuk/ikbkb, mapk14b group, mapk8b group and mapk3/mapk1.
  casp8 group binds pycard/137026659 [PYCARD]/137031788 [PYCARD].
  The complex of ikbkg + chuk/ikbkb activates nfkbiab/nfkbiaa by phosphorylation.
  nfkbiab/nfkbiaa dissociates from the complex of nfkb1 + rela.
  ikbkg binds chuk/ikbkb.
  rela binds nfkb1.
  jun/june induces expression of zmp:0000001127/il12a/il12ba.
  The complex of nfkb1 + rela induces expression of 137028548 [IL1B] group, tnfa, il6, zmp:0000001127/il12a/il12ba and il10.
  arhgef12a/arhgef12b activates hrasa group and rhoac group (rhoac, rhoca, rhoaa, rhocb, rhoab, 137028439 [RHOA]).
  rhoac group indirectly activates pak1.
  pak1 activates raf1a/raf1b by phosphorylation.
  raf1a/raf1b binds ksr1b/ksr1a and plk3.
  ikbke activates stat1a by phosphorylation.
  ikbke inhibits cyldl/cyld3/cyld by phosphorylation.
  cyldl/cyld3/cyld inhibits bcl3.
  src activates raf1a/raf1b by phosphorylation.
  The complex of nfkb1 + rela induces expression of il6, il10 and zmp:0000001127/il12a/il12ba.
  irf9 binds stat1a.
  stat1a binds stat2.
  The complex of nfkb1 + rela induces expression of il6, 137028548 [IL1B] group and tnfa.
  The complex of stat2 + stat1a + irf9 induces expression of il17d.
  The complex of card9 + bcl10 + malt3/malt2/malt1 activates the complex of ikbkg + chuk/ikbkb.
  The complex of card9 + bcl10 + malt3/malt2/malt1 indirectly activates pik3cb group (pik3cb, pik3cd, pik3ca, pik3r2, pik3r3b, pik3r1, zgc:158659).
  pik3cb group indirectly activates akt1 group (akt1, akt3a, akt2, akt2l, akt3b, 137018700 [AKT]).
  akt1 group activates mdm2 by phosphorylation.
  The complex of ikbkg + chuk/ikbkb activates nfkbiab/nfkbiaa by phosphorylation.
  nfkbiab/nfkbiaa dissociates from the complex of nfkb1 + rela.
  mdm2 binds irf1b.
  bcl3 binds nfkb1.
  The complex of bcl3 + nfkb1 induces expression of il10.
  The complex of bcl3 + nfkb1 represses expression of il6 and zmp:0000001127/il12a/il12ba.
  The complex of mdm2 + irf1b represses expression of zmp:0000001127/il12a/il12ba.
  The complex of card9 + bcl10 + malt3/malt2/malt1 activates the complex of ikbkg + chuk/ikbkb.
  nfkb1 binds rela.
  The complex of nfkb1 + rela induces expression of il6, zmp:0000001127/il12a/il12ba and 137028548 [IL1B] group.
  nfatc1 group induces expression of il17d.

[Genes]
  il6 (137002101): interleukin-6 [K05405]
  ptgs2a (137002323): prostaglandin G/H synthase 2a [K11987; EC 1.14.99.1]
  bcl10 (137002346): B-cell lymphoma/leukemia 10 isoform X1 [K07368]
  plk3 (137002446): serine/threonine-protein kinase PLK3 [K08862; EC 2.7.11.21]
  nfatc4 (137002940): nuclear factor of activated T-cells, cytoplasmic 4 [K17334]
  pik3r2 (137003113): phosphatidylinositol 3-kinase regulatory subunit beta isoform X1 [K02649]
  fcer1gl (137003705): Fc receptor, IgE, high affinity I, gamma polypeptide like isoform X1 [K07983]
  zmp:0000001127 (137003712): interleukin-12 subunit alpha [K05406]
  pik3cb (137004124): phosphatidylinositol 4,5-bisphosphate 3-kinase catalytic subunit beta isoform [K00922; EC 2.7.1.153]
  calm3a (137004281): calmodulin 3a (phosphorylase kinase, delta) isoform X1 [K02183]
  il12a (137004468): interleukin-12 subunit alpha [K05406]
  arhgef12a (137004506): rho guanine nucleotide exchange factor 12 isoform X1 [K07532]
  relb (137004868): transcription factor RelB [K09253]
  ksr1b (137005431): kinase suppressor of Ras 1 isoform X1 [K14958]
  nfkbiab (137006187): nuclear factor of kappa light polypeptide gene enhancer in B-cells inhibitor, alpha b [K04734]
  egr2a (137006427): E3 SUMO-protein ligase EGR2a [K12496]
  akt1 (137006461): RAC-alpha serine/threonine-protein kinase [K04456; EC 2.7.11.1]
  calm1a (137006597): calmodulin-1a [K02183]
  calm2b (137007778): calmodulin 2b, (phosphorylase kinase, delta) [K02183]
  irf9 (137007791): interferon regulatory factor 9 isoform X1 [K04693]
  egr2b (137007922): early growth response protein 2b [K12496]
  mapk8b (137008268): mitogen-activated protein kinase 8 isoform X1 [K04440; EC 2.7.11.24]
  src (137008711): proto-oncogene tyrosine-protein kinase Src [K05704; EC 2.7.10.2]
  pik3cd (137008719): phosphatidylinositol 4,5-bisphosphate 3-kinase catalytic subunit delta isoform isoform X1 [K00922; EC 2.7.1.153]
  ptpn11b (137008876): tyrosine-protein phosphatase non-receptor type 11b isoform X1 [K07293; EC 3.1.3.48]
  nfatc2a (137008942): nuclear factor of activated T-cells, cytoplasmic 2 isoform X1 [K17332]
  ikbkg (137009531): NF-kappa-B essential modulator [K07210]
  raf1a (137009724): raf-1 proto-oncogene, serine/threonine kinase a isoform X1 [K04366; EC 2.7.11.1]
  zgc:158659 (137009787): phosphatidylinositol 4,5-bisphosphate 3-kinase catalytic subunit alpha isoform [K00922; EC 2.7.1.153]
  rhoac (137009798): rho-related GTP-binding protein RhoA-C isoform X1 [K04513]
  zgc:171775 (137009875): STKc_p38 domain-containing protein [K04441; EC 2.7.11.24]
  prkcda (137010734): protein kinase C, delta a [K06068; EC 2.7.11.13]
  itpr1a (137010794): inositol 1,4,5-trisphosphate-gated calcium channel ITPR1 [K04958]
  cyldl (137010908): ubiquitin carboxyl-terminal hydrolase CYLD isoform X1 [K08601; EC 3.4.19.12]
  137011077: caspase 8 [K04398; EC 3.4.22.61]
  casp8 (137011206): caspase-8 isoform X1 [K04398; EC 3.4.22.61]
  137011264: nuclear factor of activated T-cells, cytoplasmic 2 [K17332]
  casp8l1 (137011268): caspase 8, apoptosis-related cysteine peptidase, like 1 [K04398; EC 3.4.22.61]
  rhoca (137011321): ras homolog family member Ca [K04513]
  stat2 (137011712): signal transducer and activator of transcription 2 [K11221]
  pik3r3b (137011727): phosphoinositide-3-kinase, regulatory subunit 3b (gamma) isoform X1 [K02649]
  mapk9 (137012088): mitogen-activated protein kinase 9 [K04440; EC 2.7.11.24]
  mapk10 (137012171): mitogen-activated protein kinase 10 isoform X1 [K04440; EC 2.7.11.24]
  irf1b (137012365): interferon regulatory factor 1b isoform X1 [K09444]
  ppp3ca (137012459): serine/threonine-protein phosphatase 2B catalytic subunit alpha isoform [K04348; EC 3.1.3.16]
  calm3b (137012782): calmodulin 3b (phosphorylase kinase, delta) [K02183]
  il12ba (137013992): interleukin 12Ba [K05425]
  map3k14b (137014323): mitogen-activated protein kinase kinase kinase 14 [K04466; EC 2.7.11.25]
  nfatc3b (137014472): nuclear factor of activated T-cells, cytoplasmic 3 isoform X1 [K17333]
  hrasa (137014687): HRas proto-oncogene, GTPase a isoform X1 [K02833]
  kras (137015480): GTPase KRas isoform X1 [K07827]
  calml4b (137015576): calmodulin-like protein 4 [K02183]
  zgc:55558 (137017475): GTPase KRas [K07827]
  mapk3 (137017505): mitogen-activated protein kinase 3 [K04371; EC 2.7.11.24]
  rras (137017621): ras-related protein R-Ras [K07830]
  map3k14a (137017738): mitogen-activated protein kinase kinase kinase 14 [K04466; EC 2.7.11.25]
  ptgs2b (137018454): prostaglandin G/H synthase 2 [K11987; EC 1.14.99.1]
  137018700: RAC serine/threonine-protein kinase [K04456; EC 2.7.11.1]
  nfkbiaa (137018733): nuclear factor of kappa light polypeptide gene enhancer in B-cells inhibitor, alpha a [K04734]
  calm1b (137019367): calmodulin-1b [K02183]
  jun (137019377): transcription factor AP-1 [K04448]
  akt3a (137020466): RAC-gamma serine/threonine-protein kinase [K04456; EC 2.7.11.1]
  137020508: nuclear factor of kappa light polypeptide gene enhancer in B-cells 2 [K04469]
  chuk (137020554): inhibitor of nuclear factor kappa-B kinase subunit alpha [K04467; EC 2.7.11.10]
  mapk8a (137020639): mitogen-activated protein kinase 8 isoform X1 [K04440; EC 2.7.11.24]
  ppp3r1a (137020809): calcineurin subunit B type 1 [K06268]
  calm2a (137020876): calmodulin 2a (phosphorylase kinase, delta) [K02183]
  il10 (137021108): interleukin-10 [K05443]
  itpr1b (137021452): inositol 1,4,5-trisphosphate-gated calcium channel ITPR1 isoform X1 [K04958]
  pik3ca (137021461): phosphatidylinositol 4,5-bisphosphate 3-kinase catalytic subunit alpha isoform isoform X1 [K00922; EC 2.7.1.153]
  ikbke (137021579): inhibitor of nuclear factor kappa-B kinase subunit epsilon isoform X1 [K07211; EC 2.7.11.10]
  mapkapk2a (137021582): MAP kinase-activated protein kinase 2 isoform X1 [K04443; EC 2.7.11.1]
  prkcdb (137021605): protein kinase C, delta b [K06068; EC 2.7.11.13]
  mapk14b (137021750): mitogen-activated protein kinase 14B isoform X1 [K04441; EC 2.7.11.24]
  raf1b (137021787): RAF proto-oncogene serine/threonine-protein kinase isoform X1 [K04366; EC 2.7.11.1]
  pak1 (137022705): serine/threonine-protein kinase PAK 1 isoform X1 [K04409; EC 2.7.11.1]
  mapk12a (137022777): mitogen-activated protein kinase 12 [K04441; EC 2.7.11.24]
  nfkb1 (137023028): nuclear factor NF-kappa-B p105 subunit [K02580]
  akt2 (137023110): RAC-beta serine/threonine-protein kinase [K04456; EC 2.7.11.1]
  plcg2 (137023276): 1-phosphatidylinositol 4,5-bisphosphate phosphodiesterase gamma-2 [K05859; EC 3.1.4.11]
  itpr2 (137023308): inositol 1,4,5-trisphosphate-gated calcium channel ITPR2 isoform X1 [K04959]
  malt3 (137023419): mucosa-associated lymphoid tissue lymphoma translocation protein 1 isoform X1 [K07369; EC 3.4.22.-]
  ppp3cb (137023504): serine/threonine-protein phosphatase 2B catalytic subunit beta isoform [K04348; EC 3.1.3.16]
  mapk11 (137024298): mitogen-activated protein kinase 11 isoform X1 [K04441; EC 2.7.11.24]
  mapk12b (137024299): mitogen-activated protein kinase 12b isoform X1 [K04441; EC 2.7.11.24]
  mdm2 (137024559): E3 ubiquitin-protein ligase Mdm2 [K06643; EC 2.3.2.27]
  mapkapk2b (137026469): MAP kinase-activated protein kinase 2b [K04443; EC 2.7.11.1]
  137026659: apoptosis-associated speck-like protein containing a CARD [K12799]
  ikbkb (137026791): inhibitor of nuclear factor kappa-B kinase subunit beta [K07209; EC 2.7.11.10]
  mapk13 (137026877): mitogen-activated protein kinase 13 [K04441; EC 2.7.11.24]
  nras (137026886): GTPase NRas [K07828]
  rhoaa (137026918): rho-related GTP-binding protein RhoA-A [K04513]
  itpr3 (137027010): inositol 1,4,5-trisphosphate receptor type 3 isoform X1 [K04960]
  rhocb (137027114): rho-related GTP-binding protein RhoA-D [K04513]
  mapk14a (137027121): mitogen-activated protein kinase 14A isoform X1 [K04441; EC 2.7.11.24]
  rhoab (137027153): rho-related GTP-binding protein RhoA-B [K04513]
  egr3 (137027341): early growth response protein 3 isoform X1 [K12497]
  stat1a (137027661): signal transducer and activator of transcription 1a isoform X1 [K11220]
  mrasb (137027832): ras-related protein M-Ras [K07831]
  137028439: rho-related GTP-binding protein RhoA-B-like [K04513]
  akt2l (137028469): v-akt murine thymoma viral oncogene homolog 2, like [K04456; EC 2.7.11.1]
  ptpn11a (137028492): tyrosine-protein phosphatase non-receptor type 11 [K07293; EC 3.1.3.48]
  137028548: interleukin 1 beta [K04519]
  ksr1a (137028631): kinase suppressor of Ras 1 isoform X1 [K14958]
  cblb (137028712): E3 ubiquitin-protein ligase CBL-B [K22517; EC 2.3.2.27]
  ppp3ccb (137028810): protein phosphatase 3, catalytic subunit, gamma isozyme, b isoform X1 [K04348; EC 3.1.3.16]
  malt2 (137029097): MALT paracaspase 2 [K07369; EC 3.4.22.-]
  137029421: interleukin 1 beta [K04519]
  137029422: interleukin 1 beta [K04519]
  137029423: interleukin 1 beta [K04519]
  137029424: interleukin 1 beta [K04519]
  fcer1g (137029905): high affinity immunoglobulin epsilon receptor subunit gamma [K07983]
  rela (137030508): transcription factor p65 [K04735]
  rras2 (137030523): ras-related protein R-Ras2 isoform X1 [K07830]
  cyld3 (137030555): ubiquitin carboxyl-terminal hydrolase CYLD [K08601; EC 3.4.19.12]
  137031141: serine/threonine-protein phosphatase 2B catalytic subunit [K04348; EC 3.1.3.16]
  hrasb (137031219): HRas proto-oncogene, GTPase b [K02833]
  cyld (137031343): ubiquitin carboxyl-terminal hydrolase CYLD isoform X1 [K08601; EC 3.4.19.12]
  nfatc3a (137031362): nuclear factor of activated T-cells, cytoplasmic 3 isoform X1 [K17333]
  calml4a (137031374): calmodulin-like protein 4a [K02183]
  akt3b (137031545): RAC-gamma serine/threonine-protein kinase [K04456; EC 2.7.11.1]
  137031784: caspase 1 [K01370; EC 3.4.22.36]
  137031788: apoptosis-associated speck-like protein containing a CARD [K12799]
  ppp3r1b (137031842): calcineurin subunit B type 1b [K06268]
  137032780: caspase 1 [K01370; EC 3.4.22.36]
  arhgef12b (137033557): rho guanine nucleotide exchange factor 12 isoform X1 [K07532]
  mapk1 (137033586): mitogen-activated protein kinase 1 isoform X1 [K04371; EC 2.7.11.24]
  june (137034610): junE proto-oncogene, AP-1 transcription factor subunit [K04448]
  malt1 (137034726): mucosa-associated lymphoid tissue lymphoma translocation protein 1 isoform X1 [K07369; EC 3.4.22.-]
  card9 (137034769): caspase recruitment domain-containing protein 9 isoform X1 [K12794]
  ppp3cca (137034884): protein phosphatase 3, catalytic subunit, gamma isozyme, a isoform X1 [K04348; EC 3.1.3.16]
  casp22 (137034980): LOW QUALITY PROTEIN: caspase-22 [K04398; EC 3.4.22.61]
  pik3r1 (137035124): phosphatidylinositol 3-kinase regulatory subunit alpha isoform X1 [K02649]
  casp10 (137035360): caspase-8 isoform X1 [K04398; EC 3.4.22.61]
  bcl3 (137035384): B-cell lymphoma 3 protein homolog [K09258]
  mrasa (137035719): ras-related protein M-Ras isoform X1 [K07831]
  il17d (137035818): interleukin-17D [K05492]
  caspa (137036066): caspase a [K01370; EC 3.4.22.36]
  pycard (137036098): apoptosis-associated speck-like protein containing a CARD [K12799]
  tnfa (137037220): tumor necrosis factor a (TNF superfamily, member 2) [K03156]
  nfatc1 (137037257): nuclear factor of activated T-cells, cytoplasmic 1 isoform X1 [K04446]

[Compounds on the reference map, across all species]
Hydrogen peroxide; Calcium cation; D-Mannose; Diacylglycerol; Prostaglandin E2; 1,3-beta-D-Glucan; L-Fucose; D-myo-Inositol 1,4,5-trisphosphate; Hydroxyl radical; Mycobacterial trehalose dimycolate; Rhodocytin; Mannose-capped lipoarabinomannan
